Trehalose biosynthesis in Cyanidioschyzon merolae strain 10D

Class: Glycan biosynthesis. Proteins placed by automatic annotation (unreviewed entries).

Member: trehalose-phosphatase (EC 3.1.3.12). Genes: CYME_CMQ148C (M1VG49)
  alpha,alpha-trehalose 6-phosphate + H2O = alpha,alpha-trehalose + phosphate [RHEA:23420]
